A KEGG organism pathway
Organism: Aeromicrobium yanjiei (Prokaryotes > Bacteria > Actinomycetota > Aeromicrobium)
Genes are placed on KEGG's reference pathway by orthology. The organism may not use every step.

## Genes
- GEV26_07670: linear amide C-N hydrolase [K01442; EC 3.5.1.24]

Name of this pathway: Secondary bile acid biosynthesis - Aeromicrobium yanjiei
KEGG pathway aef00121
Class: Metabolism > Lipid metabolism

The secondary bile acids are derived from the primary bile acids by the enzymatic action of intestinal bacteria through the process of deconjugation and dehydroxylation. The secondary bile acids in humans include deoxycholic acid and lithocholic acid, formed from the 7alpha-dehydroxylation of cholic acid and chenodeoxycholic acid, respectively.
